Clusters of the STRING functional association network
Organism: Pseudonocardia autotrophica

Mixed, incl. Amidohydrolase family, and Clp, repeat (R) domain: OSY41206.1 (Hypothetical protein); OSY41208.1 (Hypothetical protein); OSY41209.1 (CAAX amino terminal protease self- immunity); OSY41213.1 (Hypothetical protein); clpC1_1 (ATP-dependent Clp protease ATP-binding subunit ClpC1)
Mixed, incl. Regulation of cell death, and Type II/IV secretion system protein: OSY39449.1 (Hypothetical protein); CpaF_1 (Putative conjugal transfer protein/MT3759); OSY39451.1 (Bacterial type II secretion system protein F domain protein); OSY39452.1 (Bacterial type II secretion system protein F domain protein); OSY39453.1 (Hypothetical protein); OSY39454.1 (Hypothetical protein); OSY39455.1 (Hypothetical protein); OSY39311.1 (Hypothetical protein); OSY39312.1 (Hypothetical protein); OSY39313.1 (Hypothetical protein); OSY39314.1 (Hypothetical protein); OSY39315.1 (Hypothetical protein); ptlH (Type IV secretion system protein PtlH); OSY39317.1 (Hypothetical protein); OSY39318.1 (Hypothetical protein); OSY39319.1 (Hypothetical protein); OSY39320.1 (TadE-like protein); OSY39321.1 (TadE-like protein); OSY39322.1 (Hypothetical protein); OSY39323.1 (LysM domain/BON superfamily protein); OSY39324.1 (Type IV leader peptidase family protein); OSY35661.1 (SAF domain protein)
Mixed, incl. TadE-like, and Type II/IV secretion system protein: OSY39313.1 (Hypothetical protein); OSY39314.1 (Hypothetical protein); OSY39315.1 (Hypothetical protein); ptlH (Type IV secretion system protein PtlH); OSY39317.1 (Hypothetical protein); OSY39318.1 (Hypothetical protein); OSY39320.1 (TadE-like protein); OSY39321.1 (TadE-like protein); OSY39322.1 (Hypothetical protein); OSY39323.1 (LysM domain/BON superfamily protein)
Mixed, incl. TadE-like, and Type II secretion system (T2SS), protein F: OSY39313.1 (Hypothetical protein); OSY39314.1 (Hypothetical protein); OSY39317.1 (Hypothetical protein); OSY39318.1 (Hypothetical protein); OSY39321.1 (TadE-like protein)
Mixed, incl. Type II/IV secretion system protein, and Type II secretion system (T2SS), protein F: OSY39449.1 (Hypothetical protein); CpaF_1 (Putative conjugal transfer protein/MT3759); OSY39451.1 (Bacterial type II secretion system protein F domain protein); OSY39452.1 (Bacterial type II secretion system protein F domain protein); OSY35661.1 (SAF domain protein)
Mixed, incl. Esterase-like, and Horizontal gene transfer: fbpA_3 (Diacylglycerol acyltransferase/mycolyltransferase Ag85A precursor); cpo_2 (Non-heme chloroperoxidase); tap (Tripeptidyl aminopeptidase precursor); OSY38943.1 (Hypothetical protein); OSY38944.1 (Hypothetical protein)
Acyltransferase 3 domain, and SNase-like, OB-fold superfamily: OSY43942.1 (SNARE associated Golgi protein); OSY43943.1 (Hypothetical protein); yokF (SPBc2 prophage-derived endonuclease YokF precursor); OSY42206.1 (Acyltransferase family protein); OSY35029.1 (Acyltransferase family protein)
Mixed, incl. Domain of unknown function DUF5753, and Sporulation: OSY43961.1 (Hypothetical protein); OSY43988.1 (Hypothetical protein); OSY43989.1 (Hypothetical protein); OSY43990.1 (Roadblock/LC7 domain protein); OSY43991.1 (Sensory histidine kinase CreC); OSY43992.1 (Hypothetical protein); OSY43640.1 (Hypothetical protein); OSY43128.1 (Hypothetical protein); OSY42710.1 (Transcriptional regulator BetI); pcm_1 (Protein-L-isoaspartate O-methyltransferase); OSY42712.1 (Hypothetical protein); luxA_2 (Alkanal monooxygenase alpha chain); OSY42714.1 (Hypothetical protein); OSY42774.1 (S-adenosyl methyltransferase); OSY42775.1 (Hypothetical protein); OSY42776.1 (Hypothetical protein); OSY42785.1 (Hypothetical protein); OSY42798.1 (Hypothetical protein); OSY42301.1 (Tetratricopeptide repeat protein); OSY42338.1 (Hypothetical protein); OSY42049.1 (Helix-turn-helix domain protein); OSY41720.1 (Hypothetical protein); OSY41721.1 (S-adenosyl methyltransferase); OSY41722.1 (Hypothetical protein); OSY41871.1 (Hypothetical protein); OSY41872.1 (Hypothetical protein); OSY40799.1 (Stress responsive A/B Barrel Domain protein); OSY40555.1 (S-adenosyl methyltransferase); OSY40358.1 (Hypothetical protein); OSY40359.1 (Phosphotransferase enzyme family protein); OSY40360.1 (55.5 kDa and 49.5 kDa sporulation proteins); OSY39584.1 (Hypothetical protein); OSY39432.1 (Bifunctional phosphopantothenoylcysteine decarboxylase/phosphopantothe); OSY39499.1 (Helix-turn-helix domain protein); OSY39068.1 (Hypothetical protein); OSY39143.1 (Helix-turn-helix protein); OSY37873.1 (Hypothetical protein); OSY37622.1 (Hypothetical protein); OSY37398.1 (Hypothetical protein); OSY37468.1 (dUMP phosphatase); OSY37469.1 (Hypothetical protein); smc_7 (Chromosome partition protein Smc); OSY37219.1 (Hypothetical protein); OSY36836.1 (Hypothetical protein); OSY36769.1 (Lipase 1 precursor); OSY36771.1 (Hypothetical protein); OSY36772.1 (Hypothetical protein); OSY36773.1 (D-arabinose 5-phosphate isomerase); OSY36774.1 (Hypothetical protein); OSY36544.1 (FIST N domain protein); OSY36389.1 (Hypothetical protein); OSY36390.1 (Hypothetical protein); OSY35985.1 (Hypothetical protein); OSY35986.1 (Hypothetical protein); OSY35987.1 (Hypothetical protein); OSY35704.1 (Anaerobic benzoate catabolism transcriptional regulator); OSY35001.1 (55.5 kDa and 49.5 kDa sporulation proteins)
Mixed, incl. Domain of unknown function DUF5753, and Sporulation: OSY43961.1 (Hypothetical protein); OSY43988.1 (Hypothetical protein); OSY43989.1 (Hypothetical protein); OSY43990.1 (Roadblock/LC7 domain protein); OSY43991.1 (Sensory histidine kinase CreC); OSY43992.1 (Hypothetical protein); OSY43640.1 (Hypothetical protein); OSY43128.1 (Hypothetical protein); OSY42774.1 (S-adenosyl methyltransferase); OSY42775.1 (Hypothetical protein); OSY42776.1 (Hypothetical protein); OSY42785.1 (Hypothetical protein); OSY42798.1 (Hypothetical protein); OSY42301.1 (Tetratricopeptide repeat protein); OSY42338.1 (Hypothetical protein); OSY42049.1 (Helix-turn-helix domain protein); OSY41720.1 (Hypothetical protein); OSY41721.1 (S-adenosyl methyltransferase); OSY41722.1 (Hypothetical protein); OSY41871.1 (Hypothetical protein); OSY41872.1 (Hypothetical protein); OSY40799.1 (Stress responsive A/B Barrel Domain protein); OSY40555.1 (S-adenosyl methyltransferase); OSY40358.1 (Hypothetical protein); OSY40359.1 (Phosphotransferase enzyme family protein); OSY40360.1 (55.5 kDa and 49.5 kDa sporulation proteins); OSY39584.1 (Hypothetical protein); OSY39432.1 (Bifunctional phosphopantothenoylcysteine decarboxylase/phosphopantothe); OSY39499.1 (Helix-turn-helix domain protein); OSY39068.1 (Hypothetical protein); OSY39143.1 (Helix-turn-helix protein); OSY37873.1 (Hypothetical protein); OSY37622.1 (Hypothetical protein); OSY37398.1 (Hypothetical protein); OSY37468.1 (dUMP phosphatase); OSY37469.1 (Hypothetical protein); smc_7 (Chromosome partition protein Smc); OSY37219.1 (Hypothetical protein); OSY36836.1 (Hypothetical protein); OSY36769.1 (Lipase 1 precursor); OSY36771.1 (Hypothetical protein); OSY36772.1 (Hypothetical protein); OSY36773.1 (D-arabinose 5-phosphate isomerase); OSY36774.1 (Hypothetical protein); OSY36544.1 (FIST N domain protein); OSY36389.1 (Hypothetical protein); OSY36390.1 (Hypothetical protein); OSY35985.1 (Hypothetical protein); OSY35986.1 (Hypothetical protein); OSY35987.1 (Hypothetical protein); OSY35704.1 (Anaerobic benzoate catabolism transcriptional regulator); OSY35001.1 (55.5 kDa and 49.5 kDa sporulation proteins)
Mixed, incl. Domain of unknown function DUF5753, and Sporulation: OSY43961.1 (Hypothetical protein); OSY43988.1 (Hypothetical protein); OSY43989.1 (Hypothetical protein); OSY43990.1 (Roadblock/LC7 domain protein); OSY43991.1 (Sensory histidine kinase CreC); OSY43640.1 (Hypothetical protein); OSY43128.1 (Hypothetical protein); OSY42774.1 (S-adenosyl methyltransferase); OSY42775.1 (Hypothetical protein); OSY42776.1 (Hypothetical protein); OSY42785.1 (Hypothetical protein); OSY42798.1 (Hypothetical protein); OSY42301.1 (Tetratricopeptide repeat protein); OSY42338.1 (Hypothetical protein); OSY42049.1 (Helix-turn-helix domain protein); OSY41720.1 (Hypothetical protein); OSY41721.1 (S-adenosyl methyltransferase); OSY41722.1 (Hypothetical protein); OSY41871.1 (Hypothetical protein); OSY41872.1 (Hypothetical protein); OSY40555.1 (S-adenosyl methyltransferase); OSY40358.1 (Hypothetical protein); OSY40359.1 (Phosphotransferase enzyme family protein); OSY40360.1 (55.5 kDa and 49.5 kDa sporulation proteins); OSY39584.1 (Hypothetical protein); OSY39432.1 (Bifunctional phosphopantothenoylcysteine decarboxylase/phosphopantothe); OSY39499.1 (Helix-turn-helix domain protein); OSY39068.1 (Hypothetical protein); OSY39143.1 (Helix-turn-helix protein); OSY37873.1 (Hypothetical protein); OSY37622.1 (Hypothetical protein); OSY37398.1 (Hypothetical protein); smc_7 (Chromosome partition protein Smc); OSY37219.1 (Hypothetical protein); OSY36836.1 (Hypothetical protein); OSY36769.1 (Lipase 1 precursor); OSY36771.1 (Hypothetical protein); OSY36389.1 (Hypothetical protein); OSY36390.1 (Hypothetical protein); OSY35985.1 (Hypothetical protein); OSY35986.1 (Hypothetical protein); OSY35987.1 (Hypothetical protein); OSY35704.1 (Anaerobic benzoate catabolism transcriptional regulator); OSY35001.1 (55.5 kDa and 49.5 kDa sporulation proteins)
Mixed, incl. Domain of unknown function DUF5753, and Sporulation: OSY43988.1 (Hypothetical protein); OSY43989.1 (Hypothetical protein); OSY43990.1 (Roadblock/LC7 domain protein); OSY43991.1 (Sensory histidine kinase CreC); OSY43640.1 (Hypothetical protein); OSY43128.1 (Hypothetical protein); OSY42774.1 (S-adenosyl methyltransferase); OSY42775.1 (Hypothetical protein); OSY42776.1 (Hypothetical protein); OSY42785.1 (Hypothetical protein); OSY42301.1 (Tetratricopeptide repeat protein); OSY42338.1 (Hypothetical protein); OSY42049.1 (Helix-turn-helix domain protein); OSY41720.1 (Hypothetical protein); OSY41721.1 (S-adenosyl methyltransferase); OSY41722.1 (Hypothetical protein); OSY41871.1 (Hypothetical protein); OSY41872.1 (Hypothetical protein); OSY40555.1 (S-adenosyl methyltransferase); OSY40359.1 (Phosphotransferase enzyme family protein); OSY40360.1 (55.5 kDa and 49.5 kDa sporulation proteins); OSY39584.1 (Hypothetical protein); OSY39432.1 (Bifunctional phosphopantothenoylcysteine decarboxylase/phosphopantothe); OSY39499.1 (Helix-turn-helix domain protein); OSY39068.1 (Hypothetical protein); OSY39143.1 (Helix-turn-helix protein); OSY37873.1 (Hypothetical protein); OSY37622.1 (Hypothetical protein); OSY37398.1 (Hypothetical protein); smc_7 (Chromosome partition protein Smc); OSY37219.1 (Hypothetical protein); OSY35985.1 (Hypothetical protein); OSY35986.1 (Hypothetical protein); OSY35987.1 (Hypothetical protein); OSY35704.1 (Anaerobic benzoate catabolism transcriptional regulator); OSY35001.1 (55.5 kDa and 49.5 kDa sporulation proteins)
Mixed, incl. Domain of unknown function DUF5753, and Sporulation: OSY43988.1 (Hypothetical protein); OSY43989.1 (Hypothetical protein); OSY43990.1 (Roadblock/LC7 domain protein); OSY43991.1 (Sensory histidine kinase CreC); OSY43640.1 (Hypothetical protein); OSY43128.1 (Hypothetical protein); OSY42774.1 (S-adenosyl methyltransferase); OSY42775.1 (Hypothetical protein); OSY42776.1 (Hypothetical protein); OSY42785.1 (Hypothetical protein); OSY42301.1 (Tetratricopeptide repeat protein); OSY42338.1 (Hypothetical protein); OSY42049.1 (Helix-turn-helix domain protein); OSY41720.1 (Hypothetical protein); OSY41721.1 (S-adenosyl methyltransferase); OSY41722.1 (Hypothetical protein); OSY40555.1 (S-adenosyl methyltransferase); OSY40359.1 (Phosphotransferase enzyme family protein); OSY40360.1 (55.5 kDa and 49.5 kDa sporulation proteins); OSY39584.1 (Hypothetical protein); OSY39432.1 (Bifunctional phosphopantothenoylcysteine decarboxylase/phosphopantothe); OSY39499.1 (Helix-turn-helix domain protein); OSY39068.1 (Hypothetical protein); OSY39143.1 (Helix-turn-helix protein); OSY37873.1 (Hypothetical protein); OSY37622.1 (Hypothetical protein); OSY37398.1 (Hypothetical protein); smc_7 (Chromosome partition protein Smc); OSY37219.1 (Hypothetical protein); OSY35704.1 (Anaerobic benzoate catabolism transcriptional regulator); OSY35001.1 (55.5 kDa and 49.5 kDa sporulation proteins)
Mixed, incl. Domain of unknown function DUF5753, and S-adenosyl methyltransferase: OSY43988.1 (Hypothetical protein); OSY43989.1 (Hypothetical protein); OSY43990.1 (Roadblock/LC7 domain protein); OSY43991.1 (Sensory histidine kinase CreC); OSY43640.1 (Hypothetical protein); OSY43128.1 (Hypothetical protein); OSY42774.1 (S-adenosyl methyltransferase); OSY42775.1 (Hypothetical protein); OSY42776.1 (Hypothetical protein); OSY42785.1 (Hypothetical protein); OSY42301.1 (Tetratricopeptide repeat protein); OSY42338.1 (Hypothetical protein); OSY42049.1 (Helix-turn-helix domain protein); OSY41720.1 (Hypothetical protein); OSY41721.1 (S-adenosyl methyltransferase); OSY41722.1 (Hypothetical protein); OSY40555.1 (S-adenosyl methyltransferase); OSY40359.1 (Phosphotransferase enzyme family protein); OSY40360.1 (55.5 kDa and 49.5 kDa sporulation proteins); OSY39432.1 (Bifunctional phosphopantothenoylcysteine decarboxylase/phosphopantothe); OSY39499.1 (Helix-turn-helix domain protein); OSY39143.1 (Helix-turn-helix protein); OSY37398.1 (Hypothetical protein); smc_7 (Chromosome partition protein Smc); OSY35704.1 (Anaerobic benzoate catabolism transcriptional regulator); OSY35001.1 (55.5 kDa and 49.5 kDa sporulation proteins)
Mixed, incl. Wyosine base formation, and Acyclic terpene utilisation: OSY42717.1 (Phthiodiolone/phenolphthiodiolone dimycocerosates ketoreductase); OSY42718.1 (Hypothetical protein); OSY42719.1 (Hypothetical protein); caiD_2 (Carnitinyl-CoA dehydratase); accA1_1 (Acetyl-/propionyl-coenzyme A carboxylase alpha chain); accD5_1 (Putative propionyl-CoA carboxylase beta chain 5); OSY42723.1 (Acyl-CoA dehydrogenase fadE12); lcfB_7 (Long-chain-fatty-acid--CoA ligase); OSY35559.1 (Hypothetical protein); OSY35560.1 (Hypothetical protein); OSY35564.1 (Acyl-CoA dehydrogenase fadE12)
Mixed, incl. Domain of unknown function DUF5753, and S-adenosyl methyltransferase: OSY43988.1 (Hypothetical protein); OSY43989.1 (Hypothetical protein); OSY43990.1 (Roadblock/LC7 domain protein); OSY43991.1 (Sensory histidine kinase CreC); OSY43640.1 (Hypothetical protein); OSY43128.1 (Hypothetical protein); OSY42774.1 (S-adenosyl methyltransferase); OSY42775.1 (Hypothetical protein); OSY42776.1 (Hypothetical protein); OSY42785.1 (Hypothetical protein); OSY42301.1 (Tetratricopeptide repeat protein); OSY42338.1 (Hypothetical protein); OSY42049.1 (Helix-turn-helix domain protein); OSY41720.1 (Hypothetical protein); OSY41721.1 (S-adenosyl methyltransferase); OSY41722.1 (Hypothetical protein); OSY40555.1 (S-adenosyl methyltransferase); OSY39499.1 (Helix-turn-helix domain protein); OSY39143.1 (Helix-turn-helix protein); OSY37398.1 (Hypothetical protein); smc_7 (Chromosome partition protein Smc)
Mixed, incl. Domain of unknown function DUF5753, and Protein of unknown function DUF742: OSY43988.1 (Hypothetical protein); OSY43989.1 (Hypothetical protein); OSY43990.1 (Roadblock/LC7 domain protein); OSY43991.1 (Sensory histidine kinase CreC); OSY43640.1 (Hypothetical protein); OSY43128.1 (Hypothetical protein); OSY42774.1 (S-adenosyl methyltransferase); OSY42775.1 (Hypothetical protein); OSY42776.1 (Hypothetical protein); OSY42785.1 (Hypothetical protein); OSY42338.1 (Hypothetical protein); OSY42049.1 (Helix-turn-helix domain protein); OSY40555.1 (S-adenosyl methyltransferase); OSY39499.1 (Helix-turn-helix domain protein)
Mixed, incl. Protein of unknown function DUF742, and Regulation of proteolysis: OSY43988.1 (Hypothetical protein); OSY43989.1 (Hypothetical protein); OSY43990.1 (Roadblock/LC7 domain protein); OSY43991.1 (Sensory histidine kinase CreC); OSY43128.1 (Hypothetical protein); OSY42785.1 (Hypothetical protein); OSY40555.1 (S-adenosyl methyltransferase); OSY39499.1 (Helix-turn-helix domain protein)
Domain of unknown function DUF5753, and Domain of unknown function DUF397: OSY43640.1 (Hypothetical protein); OSY42774.1 (S-adenosyl methyltransferase); OSY42775.1 (Hypothetical protein); OSY42776.1 (Hypothetical protein); OSY42338.1 (Hypothetical protein); OSY42049.1 (Helix-turn-helix domain protein)
Mixed, incl. Wyosine base formation, and Acyclic terpene utilisation: OSY42718.1 (Hypothetical protein); OSY42719.1 (Hypothetical protein); caiD_2 (Carnitinyl-CoA dehydratase); accA1_1 (Acetyl-/propionyl-coenzyme A carboxylase alpha chain); accD5_1 (Putative propionyl-CoA carboxylase beta chain 5); OSY42723.1 (Acyl-CoA dehydrogenase fadE12)
Mixed, incl. Cell septum, and Gamma-glutamyl cyclotransferase-like: OSY39584.1 (Hypothetical protein); OSY39068.1 (Hypothetical protein); OSY37873.1 (Hypothetical protein); OSY37622.1 (Hypothetical protein); OSY37219.1 (Hypothetical protein)
Mixed, incl. Protein of unknown function DUF2795, and Ferrous iron binding: OSY42798.1 (Hypothetical protein); OSY40358.1 (Hypothetical protein); OSY36836.1 (Hypothetical protein); OSY36389.1 (Hypothetical protein); OSY36390.1 (Hypothetical protein)
Mixed, incl. Stress responsive A/B Barrel Domain, and HAD-hyrolase-like: OSY40799.1 (Stress responsive A/B Barrel Domain protein); OSY37468.1 (dUMP phosphatase); OSY37469.1 (Hypothetical protein); OSY36772.1 (Hypothetical protein); OSY36544.1 (FIST N domain protein)
Mixed, incl. Ribosomal RNA adenine dimethylase, and Acid-amino acid ligase activity: OSY42710.1 (Transcriptional regulator BetI); pcm_1 (Protein-L-isoaspartate O-methyltransferase); OSY42712.1 (Hypothetical protein); luxA_2 (Alkanal monooxygenase alpha chain); OSY42714.1 (Hypothetical protein)
Ergothioneine metabolic process: ampC (Beta-lactamase precursor); egtD (Histidine-specific methyltransferase EgtD); egtC (Amidohydrolase EgtC); egtB (Iron(II)-dependent oxidoreductase EgtB); gshA (Glutamate--cysteine ligase GshA)
Mixed, incl. Sporulation: OSY37293.1 (Hypothetical protein); OSY37295.1 (Anaerobic benzoate catabolism transcriptional regulator); OSY37296.1 (Hypothetical protein); OSY37297.1 (Hypothetical protein); OSY37300.1 (E3 Ubiquitin ligase)
Mixed, incl. Divalent ion tolerance protein, CutA, and Luciferase-like domain superfamily: cutA_2 (Divalent-cation tolerance protein CutA); OSY35003.1 (Hypothetical protein); OSY35004.1 (Hypothetical protein); OSY35005.1 (Hypothetical protein); OSY35006.1 (Hypothetical protein)
Mixed, incl. Iron-sulfur cluster assembly, and Transcription regulator Rrf2-type, conserved site: OSY44217.1 (Iron-sulfur cluster biosynthesis); OSY43578.1 (Hypothetical protein); OSY43581.1 (Hypothetical protein); OSY43582.1 (Acyltransferase); iscS (Cysteine desulfurase); mnmA (tRNA-specific 2-thiouridylase MnmA); OSY43585.1 (Hypothetical protein); OSY43586.1 (Hypothetical protein); OSY43587.1 (Cobalamin-independent synthase, Catalytic domain); lppS (Putative L,D-transpeptidase LppS precursor); OSY39872.1 (Hypothetical protein); OSY39873.1 (Iron-responsive transcriptional regulator); OSY39874.1 (Carboxymuconolactone decarboxylase family protein); bcr_2 (Bicyclomycin resistance protein); OSY39877.1 (Putative ABC transporter ATP-binding protein); sufS (Cysteine desulfurase); OSY39075.1 (Hypothetical protein); nifU (NifU-like protein); csd_2 (Putative cysteine desulfurase); yurY (Vegetative protein 296); sufD (FeS cluster assembly protein SufD); sufB (FeS cluster assembly protein SufB); OSY39082.1 (Hypothetical protein); drrA_6 (Daunorubicin/doxorubicin resistance ATP-binding protein DrrA); OSY39084.1 (ABC-2 family transporter protein); OSY39085.1 (Hypothetical protein); OSY39087.1 (Hypothetical protein); yxlF_3 (Putative ABC transporter ATP-binding protein YxlF); OSY39089.1 (ABC-2 family transporter protein); qorA_3 (Quinone oxidoreductase 1); ptpA_6 (Prolyl tripeptidyl peptidase precursor); erpA (Iron-sulfur cluster insertion protein ErpA); nsrR (HTH-type transcriptional repressor NsrR)
Mixed, incl. Iron-sulfur cluster assembly, and Aminotransferase class-V: OSY44217.1 (Iron-sulfur cluster biosynthesis); OSY43578.1 (Hypothetical protein); OSY43581.1 (Hypothetical protein); OSY43582.1 (Acyltransferase); iscS (Cysteine desulfurase); mnmA (tRNA-specific 2-thiouridylase MnmA); OSY43585.1 (Hypothetical protein); OSY43586.1 (Hypothetical protein); OSY43587.1 (Cobalamin-independent synthase, Catalytic domain); lppS (Putative L,D-transpeptidase LppS precursor); sufS (Cysteine desulfurase); OSY39075.1 (Hypothetical protein); nifU (NifU-like protein); csd_2 (Putative cysteine desulfurase); yurY (Vegetative protein 296); sufD (FeS cluster assembly protein SufD); sufB (FeS cluster assembly protein SufB); OSY39082.1 (Hypothetical protein); drrA_6 (Daunorubicin/doxorubicin resistance ATP-binding protein DrrA); OSY39084.1 (ABC-2 family transporter protein); OSY39085.1 (Hypothetical protein); OSY39087.1 (Hypothetical protein); yxlF_3 (Putative ABC transporter ATP-binding protein YxlF); OSY39089.1 (ABC-2 family transporter protein); qorA_3 (Quinone oxidoreductase 1); ptpA_6 (Prolyl tripeptidyl peptidase precursor); erpA (Iron-sulfur cluster insertion protein ErpA); nsrR (HTH-type transcriptional repressor NsrR)
Mixed, incl. Iron-sulfur cluster assembly, and Aminotransferase class-V: OSY44217.1 (Iron-sulfur cluster biosynthesis); iscS (Cysteine desulfurase); sufS (Cysteine desulfurase); OSY39075.1 (Hypothetical protein); nifU (NifU-like protein); csd_2 (Putative cysteine desulfurase); yurY (Vegetative protein 296); sufD (FeS cluster assembly protein SufD); sufB (FeS cluster assembly protein SufB); OSY39082.1 (Hypothetical protein); drrA_6 (Daunorubicin/doxorubicin resistance ATP-binding protein DrrA); OSY39084.1 (ABC-2 family transporter protein); OSY39085.1 (Hypothetical protein); OSY39087.1 (Hypothetical protein); yxlF_3 (Putative ABC transporter ATP-binding protein YxlF); OSY39089.1 (ABC-2 family transporter protein); qorA_3 (Quinone oxidoreductase 1); ptpA_6 (Prolyl tripeptidyl peptidase precursor); erpA (Iron-sulfur cluster insertion protein ErpA); nsrR (HTH-type transcriptional repressor NsrR)
Iron-sulfur cluster assembly, and Aminotransferase class-V: OSY44217.1 (Iron-sulfur cluster biosynthesis); iscS (Cysteine desulfurase); sufS (Cysteine desulfurase); OSY39075.1 (Hypothetical protein); nifU (NifU-like protein); csd_2 (Putative cysteine desulfurase); yurY (Vegetative protein 296); sufD (FeS cluster assembly protein SufD); sufB (FeS cluster assembly protein SufB); erpA (Iron-sulfur cluster insertion protein ErpA); nsrR (HTH-type transcriptional repressor NsrR)
SUF system FeS cluster assembly, SufBD, and Cysteine desulfurase: OSY39075.1 (Hypothetical protein); csd_2 (Putative cysteine desulfurase); yurY (Vegetative protein 296); sufD (FeS cluster assembly protein SufD); sufB (FeS cluster assembly protein SufB)
HesB-like domain superfamily, and Cysteine desulfurase: OSY44217.1 (Iron-sulfur cluster biosynthesis); iscS (Cysteine desulfurase); nifU (NifU-like protein); erpA (Iron-sulfur cluster insertion protein ErpA); nsrR (HTH-type transcriptional repressor NsrR)
Mixed, incl. Lipoprotein transport, and ABC-2 family transporter protein: OSY39087.1 (Hypothetical protein); yxlF_3 (Putative ABC transporter ATP-binding protein YxlF); OSY39089.1 (ABC-2 family transporter protein); qorA_3 (Quinone oxidoreductase 1); ptpA_6 (Prolyl tripeptidyl peptidase precursor)
Mixed, incl. Acylglycerol O-acyltransferase activity, and Cobalamin-independent synthase, Catalytic domain: OSY43581.1 (Hypothetical protein); OSY43582.1 (Acyltransferase); mnmA (tRNA-specific 2-thiouridylase MnmA); OSY43585.1 (Hypothetical protein); OSY43586.1 (Hypothetical protein); OSY43587.1 (Cobalamin-independent synthase, Catalytic domain); lppS (Putative L,D-transpeptidase LppS precursor)
Mixed, incl. Xenobiotic export from cell, and Alkylhydroperoxidase AhpD core: OSY39872.1 (Hypothetical protein); OSY39873.1 (Iron-responsive transcriptional regulator); OSY39874.1 (Carboxymuconolactone decarboxylase family protein); bcr_2 (Bicyclomycin resistance protein); OSY39877.1 (Putative ABC transporter ATP-binding protein)
Mostly uncharacterized, incl. Transcription factor WhiB, and Cell cycle: OSY43447.1 (Hypothetical protein); OSY43456.1 (Hypothetical protein); nucS (Hypothetical protein); gabD_1 (Succinate-semialdehyde dehydrogenase [NADP(+)] GabD); OSY43511.1 (Hypothetical protein); bcpA (Carboxyvinyl-carboxyphosphonate phosphorylmutase); OSY43102.1 (Hypothetical protein); helD_1 (Helicase IV); OSY42882.1 (Type III restriction enzyme, res subunit); OSY42884.1 (Hypothetical protein); ftsL_1 (Cell division protein FtsL); OSY42304.1 (Hypothetical protein); OSY42531.1 (Hypothetical protein); OSY42532.1 (DNA-binding ATP-dependent protease La); OSY42533.1 (Hypothetical protein); lsr2_1 (Nucleoid-associated protein Lsr2); OSY41458.1 (Hypothetical protein); OSY41459.1 (Hypothetical protein); HelY (Ski2-like helicase); OSY41219.1 (Hypothetical protein); clgR_1 (Transcriptional regulator ClgR); whiB1_1 (Transcriptional regulator WhiB1); OSY40409.1 (Hypothetical protein); OSY39418.1 (Hypothetical protein); whiA_1 (Putative sporulation transcription regulator WhiA); OSY39502.1 (Nucleoid-associated protein); helD_2 (Helicase IV); OSY39100.1 (Glucose-6-phosphate dehydrogenase subunit); rbpA_2 (RNA polymerase-binding protein RbpA); OSY39114.1 (Hypothetical protein); whiA_2 (Putative sporulation transcription regulator WhiA); OSY39116.1 (Putative gluconeogenesis factor); OSY39117.1 (glmZ(sRNA)-inactivating NTPase); OSY39119.1 (Hypothetical protein); OSY38655.1 (Hypothetical protein); OSY38658.1 (Hypothetical protein); OSY38659.1 (Hypothetical protein); OSY38283.1 (Hypothetical protein); OSY38286.1 (Hypothetical protein); OSY38109.1 (Hypothetical protein); whiB4 (Transcriptional regulator WhiB4); pmt (Putative dolichyl-phosphate-mannose--protein mannosyltransferase); whiB_1 (Transcriptional regulator WhiB); OSY37432.1 (Hypothetical protein); OSY37451.1 (Hypothetical protein); OSY37314.1 (Hypothetical protein); cca (CCA-adding enzyme); OSY36835.1 (Hypothetical protein); OSY36856.1 (Hypothetical protein); pucR_6 (Purine catabolism regulatory protein); OSY36866.1 (Hypothetical protein); AhpC (Putative peroxiredoxin/MT2298); ideR_1 (Iron-dependent repressor IdeR); ttuB_4 (Putative tartrate transporter); OSY36776.1 (PAC2 family protein); OSY36671.1 (Hypothetical protein); whiD (Transcriptional regulator WhiD); whiB1_2 (Transcriptional regulator WhiB1); whiB1_3 (Transcriptional regulator WhiB1); OSY34860.1 (Hypothetical protein)
